Pathway: MAPK signaling pathway - fly - Leptidea sinapis (Wood White)
KEGG pathway lsin04013
Organism: Leptidea sinapis (Wood White) (Eukaryotes > Animals > Insects > Lepidoptera)
Genes are placed on KEGG's reference pathway by orthology. The organism may not use every step.
Class: Environmental Information Processing > Signal transduction

[Interactions and regulation (reference wiring, genes placed by orthology)]
vn activates Egfr.
Egfr activates Shc.
Shc activates Sos.
Sos activates Ras85D.
Ras85D activates raf.
raf binds 14-3-3zeta.
raf phosphorylates Dsor1.
Dsor1 phosphorylates rl.
rl inhibits Gro/126967533 [GRO] and aop by phosphorylation.
rl phosphorylates pnt.
pnt induces expression of pros.
Gro/126967533 [GRO] represses expression of dsf/tll and hkb.
aop represses expression of pros and 126977489 [LZ].
126977489 [LZ] induces expression of pros.
Noki inhibits Egfr.
vap inhibits Ras85D.
126967733 [KRN] activates Egfr.
sev activates drk and csw.
drk activates Sos.
csw activates drk.
mts dephosphorylates ksr and raf.
ksr binds 14-3-3zeta.
msk activates rl.
emb inhibits aop.
126969442 [SIAH1]/126970143 [SIAH1]/126970328 [SIAH1] binds ebi.
126969442 [SIAH1]/126970143 [SIAH1]/126970328 [SIAH1] activates eff.
eff inhibits 126971234 [TTK] by ubiquitination.
126971234 [TTK] represses expression of 126977489 [LZ].
Src42A phosphorylates Dok.
Dok activates Shark.
Shark acts indirectly on msn.
msn phosphorylates Tak1.
msn binds 126976964 [TRAF6].
126976964 [TRAF6] binds Tak1.
Tak1 phosphorylates hep and Mkk4.
Mkk4 phosphorylates bsk.
bsk phosphorylates Jra.
bsk inhibits aop by phosphorylation.
aop represses expression of dpp and chic.
hep phosphorylates bsk.
Src64B phosphorylates Dok.
Btk29A phosphorylates Dok.
126967620 [RREB1] inhibits Jra.
Jra induces expression of dpp and chic.
Mtl/RhoL/Rac1 activates msn.
alph inhibits Tak1 by dephosphorylation.
Cka binds bsk, hep and Jra.
CYLD activates 126976964 [TRAF6].
Ask1 phosphorylates lic.
lic phosphorylates P38mapk.
P38mapk phosphorylates Mef2.
P38mapk indirectly induces expression of 126975748 [TBX2].
Mef2 induces expression of Sod2.
Tak1 phosphorylates lic.
dpp activates tkv.
tkv acts indirectly on P38mapk.

[Genes]
tsl (126978158): torso-like protein isoform X1 [K12377]
126978170: torso-like protein isoform X1 [K12377]
aos (126980159): protein giant-lens [K02104]
vn (126973005): protein vein [K16690]
126967733: protein spitz-like [K16691]
Egfr (126978837): epidermal growth factor receptor isoform X1 [K04361; EC 2.7.10.1]
Noki (126971586): leucine-rich repeat-containing protein 24 [K20230]
sev (126975337): proto-oncogene tyrosine-protein kinase ROS-like isoform X1 [K05088; EC 2.7.10.1]
Shc (126969573): SHC-transforming protein 1 [K06279]
drk (126969605): growth factor receptor-bound protein 2 [K04364]
csw (126975859): tyrosine-protein phosphatase non-receptor type 11-like [K07293; EC 3.1.3.48]
Sos (126974687): protein son of sevenless [K03099]
Ras85D (126965333): GTPase HRas [K07827]
vap (126973167): ras GTPase-activating protein 1 [K04352]
raf (126964496): raf homolog serine/threonine-protein kinase Raf isoform X1 [K04365; EC 2.7.11.1]
14-3-3zeta (126969362): 14-3-3 protein zeta isoform X1 [K16197]
mts (126965998): serine/threonine-protein phosphatase 2A catalytic subunit beta isoform [K04382; EC 3.1.3.16]
ave (126973832): protein aveugle [K28209]
ksr (126979590): kinase suppressor of Ras 2 [K18529; EC 2.7.11.1]
Dsor1 (126967015): dual specificity mitogen-activated protein kinase kinase dSOR1 [K04368; EC 2.7.12.2]
rl (126974872): mitogen-activated protein kinase 1 [K04371; EC 2.7.11.24]
msk (126978788): importin-7 [K20223]
dsf (126965487): LOW QUALITY PROTEIN: protein dissatisfaction [K08545]
tll (126978441): nuclear receptor subfamily 2 group E member 1 [K08545]
126967533: protein groucho-like isoform X1 [K04497]
Gro (126973080): protein groucho-like [K04497]
hkb (126977297): zinc finger protein 430-like [K12379]
pnt (126972542): ETS-like protein pointed isoform X1 [K02678]
aop (126970639): ets DNA-binding protein pokkuri-like [K03211]
emb (126971558): exportin-1 [K14290]
126971234: protein tramtrack, beta isoform-like isoform X1 [K09237]
126969442: probable E3 ubiquitin-protein ligase sinah [K04506; EC 2.3.2.27]
126970143: E3 ubiquitin-protein ligase SIAH1A-like [K04506; EC 2.3.2.27]
126970328: uncharacterized protein LOC126970328 [K04506; EC 2.3.2.27]
ebi (126971290): LOW QUALITY PROTEIN: F-box-like/WD repeat-containing protein TBL1X [K04508]
eff (126965533): ubiquitin-conjugating enzyme E2-17 kDa [K06689; EC 2.3.2.23]
126977489: runt-related transcription factor 3-like [K20214]
pros (126966087): homeobox protein prospero [K20211]
Dok (126974377): docking protein 2 [K20234]
Src42A (126979387): tyrosine-protein kinase Tec isoform X1 [K08892; EC 2.7.10.2]
Src64B (126968756): tyrosine-protein kinase Src64B isoform X1 [K05704; EC 2.7.10.2]
Btk29A (126970626): tyrosine-protein kinase Btk29A isoform X1 [K07364; EC 2.7.10.2]
Shark (126966431): tyrosine-protein kinase Shark [K17512; EC 2.7.10.2]
msn (126971289): traf2 and NCK-interacting protein kinase [K08840; EC 2.7.11.1]
Mtl (126966883): ras-related C3 botulinum toxin substrate 1 [K04392]
RhoL (126971316): ras-like GTP-binding protein RhoL [K04392]
Rac1 (126978624): ras-related C3 botulinum toxin substrate 1 [K04392]
126976964: TNF receptor-associated factor 6-A-like isoform X1 [K03175; EC 2.3.2.27]
CYLD (126969045): ubiquitin carboxyl-terminal hydrolase CYLD isoform X1 [K08601; EC 3.4.19.12]
Tak1 (126977464): mitogen-activated protein kinase kinase kinase 7 [K04427; EC 2.7.11.25]
alph (126979765): protein phosphatase 1B [K04461; EC 3.1.3.16]
hep (126964644): dual specificity mitogen-activated protein kinase kinase 7-like isoform X1 [K04431; EC 2.7.12.2]
Mkk4 (126966933): dual specificity mitogen-activated protein kinase kinase 4-like [K04430; EC 2.7.12.2]
bsk (126965302): stress-activated protein kinase JNK isoform X1 [K04440; EC 2.7.11.24]
Cka (126965471): striatin-3 [K17608]
Jra (126978009): transcription factor JunD [K04448]
126967620: ras-responsive element-binding protein 1-like isoform X1 [K20210]
dpp (126965396): protein decapentaplegic [K04662]
chic (126969021): profilin [K05759]
tkv (126965295): bone morphogenetic protein receptor type-1B isoform X1 [K13578; EC 2.7.11.30]
Ask1 (126965508): mitogen-activated protein kinase kinase kinase 15 isoform X1 [K04426; EC 2.7.11.25]
lic (126969496): dual specificity mitogen-activated protein kinase kinase 6 [K04432; EC 2.7.12.2]
P38mapk (126977284): mitogen-activated protein kinase p38b-like isoform X1 [K04441; EC 2.7.11.24]
Duox (126975823): dual oxidase isoform X1 [K13411; EC 1.6.3.1, 1.11.1.-]
126975748: T-box transcription factor TBX3-like isoform X1 [K10176]
Mef2 (126976344): myocyte-specific enhancer factor 2 isoform X1 [K09260]
Sod2 (126966015): superoxide dismutase [Mn], mitochondrial [K04564; EC 1.15.1.1]
